EMBL GEMs Cellulosilyticum ruminicola JCM 14822: Inorganic Ion Transport and Metabolism
Organism: Cellulosilyticum ruminicola JCM 14822
24 reactions and 10 genes.
The model file names no subsystems; reactions are grouped by the subsystem or pathway that their identifiers have in BiGG, VMH, KEGG or MetaCyc, so a group may be only a fragment of its pathway.

1. Calcium / sodium antiporter (1:1)
   Calcium [cytosol] + Sodium [periplasm] <=> Sodium [cytosol] + Calcium [periplasm]
   Genes: WP_054742789.1 or WP_054743919.1

2. Chloride transport out via proton antiport (2:1) (periplasm)
   H+ [cytosol] + 2 Chloride [periplasm] => 2 Chloride [cytosol] + H+ [periplasm]

3. Cobalt (Co+2) transport out via proton antiport (periplasm)
   Co2+ [cytosol] + H+ [periplasm] => H+ [cytosol] + Co2+ [periplasm]
   Genes: WP_054740181.1

4. Fe-enterobactin transport via ABC system (periplasm), EC 3.6.3.34
   ATP [cytosol] + H2O [cytosol] + Fe-enterobactin [periplasm] => ADP [cytosol] + Fe-enterobactin [cytosol] + H+ [cytosol] + Phosphate [cytosol]

5. Fe-enterobactin reduction (Fe(III)-unloading)
   FADH2 + 2 Fe-enterobactin => 2 Enterochelin + FAD + 2 Fe2+ + 2 H+  (cytosol)

6. Enterochelin Esterase, EC 3.1.1
   Enterochelin + 3 H2O => 3 2,3-dihydroxybenzoylserine + 3 H+  (cytosol)

7. Glycosyl transferase
   Enterochelin + UDPglucose => H+ + UDP + Enterobactin monoglycosylated  (cytosol)
   Genes: WP_054743049.1

8. Glycosyl transferase
   UDPglucose + Enterobactin monoglycosylated => H+ + UDP + Salmochelin-S4  (cytosol)
   Genes: WP_054743049.1

9. Iron (Fe+2) transport out via proton antiport (periplasm)
   Fe2+ [cytosol] + H+ [periplasm] => H+ [cytosol] + Fe2+ [periplasm]
   Genes: WP_054740181.1

10. Iron (II) transport via ABC system (periplasm)
   ATP [cytosol] + H2O [cytosol] + Fe2+ [periplasm] => ADP [cytosol] + Fe2+ [cytosol] + H+ [cytosol] + Phosphate [cytosol]
   Genes: WP_054741331.1

11. Enterochelin transport (secretion periplasm)
   Enterochelin [periplasm] + H+ [periplasm] => H+ [cytosol] + Enterochelin [extracellular space]

12. Magnesium (Mg+2) ABC transporter (ubtake, periplasm), EC 3.6.3.2
   ATP [cytosol] + H2O [cytosol] + Magnesium [periplasm] => ADP [cytosol] + H+ [cytosol] + Magnesium [cytosol] + Phosphate [cytosol]
   Genes: WP_054742179.1

13. Ammonia reversible transport (periplasm)
   Ammonium [periplasm] <=> Ammonium [cytosol]
   Genes: none (spontaneous)

14. Nickle (Ni+2) transport out via proton antiport (periplasm)
   Nickel [cytosol] + H+ [periplasm] => H+ [cytosol] + Nickel [periplasm]
   Genes: WP_054740181.1

15. Nitrate transport in via nitrite antiport (periplasm)
   Nitrite [cytosol] + Nitrate [periplasm] => Nitrate [cytosol] + Nitrite [periplasm]

16. Salmochelin S4 transport secretion periplasm
   H+ [periplasm] + Salmochelin-S4 [periplasm] => H+ [cytosol] + Salmochelin-S4 [extracellular space]

17. Sulfate transport via ABC system (periplasm), EC 3.6.3.25
   ATP [cytosol] + H2O [cytosol] + Sulfate [periplasm] => ADP [cytosol] + H+ [cytosol] + Phosphate [cytosol] + Sulfate [cytosol]

18. Cadmium (Cd+2) transport out via proton antiport (periplasm)
   Cadmium [cytosol] + H+ [periplasm] => H+ [cytosol] + Cadmium [periplasm]
   Genes: WP_054740181.1

19. Cadmium (+2) transport in via permease (no H+)
   Cadmium [periplasm] => Cadmium [cytosol]

20. Manganese (Mn+2) transport out via proton antiport (periplasm)
   Mn2+ [cytosol] + H+ [periplasm] => H+ [cytosol] + Mn2+ [periplasm]
   Genes: WP_054740181.1

21. Manganese Mn2 transport via ABC system periplasm, EC 3.6.3.35
   ATP [cytosol] + H2O [cytosol] + Mn2+ [periplasm] => ADP [cytosol] + H+ [cytosol] + Mn2+ [cytosol] + Phosphate [cytosol]
   Genes: WP_054740256.1 and WP_054740308.1 and WP_054741476.1

22. Zinc (Zn+2) ABC transporter, efflux (periplasm), EC 3.6.3.5
   ATP [cytosol] + H2O [cytosol] + Zinc [cytosol] => ADP [cytosol] + H+ [cytosol] + Phosphate [cytosol] + Zinc [periplasm]
   Genes: WP_083461245.1

23. Zinc (Zn+2) transport via ABC system (periplasm), EC 3.6.3.5
   ATP [cytosol] + H2O [cytosol] + Zinc [periplasm] => ADP [cytosol] + H+ [cytosol] + Phosphate [cytosol] + Zinc [cytosol]
   Genes: WP_054740256.1 and WP_054740308.1 and WP_054741476.1

24. Zinc (Zn+2) transport out via proton antiport (periplasm)
   Zinc [cytosol] + H+ [periplasm] => H+ [cytosol] + Zinc [periplasm]
   Genes: WP_054740181.1

Genes: WP_054742789.1, WP_054743919.1, WP_054740181.1, WP_054743049.1, WP_054741331.1, WP_054742179.1, WP_054740256.1, WP_054740308.1, WP_054741476.1, WP_083461245.1